# Thiamine metabolism - Orrella dioscoreae
KEGG pathway odi00730
Organism: Orrella dioscoreae (Prokaryotes > Bacteria > Betaproteobacteria > Orrella)
The steps and any description are KEGG's general ones. This genome's genes are matched to them by orthology.
Class: Metabolism > Metabolism of cofactors and vitamins

[Thiamine biosynthesis, prokaryotes, AIR (+ DXP/tyrosine) => TMP/TPP (module M00127, partly present)]
(1) Sulfur-carrier protein => Adenylyl-[sulfur-carrier protein]. Reaction R07459. No gene is listed for this step.
(2) Adenylyl-[sulfur-carrier protein] => Thiocarboxy-[sulfur-carrier protein]. Reaction R07461. No gene is listed for this step.
(3) New starting compound: L-Tyrosine => Iminoglycine. Reaction R10246. No gene is listed for this step.
(4) 1-Deoxy-D-xylulose 5-phosphate + Iminoglycine + Thiocarboxy-[sulfur-carrier protein] => 2-[(2R,5Z)-2-Carboxy-4-methylthiazol-5(2H)-ylidene]ethyl phosphate. 1-Deoxy-D-xylulose 5-phosphate + Iminoglycine + Thiocarboxy-[sulfur-carrier protein] <=> 2-[(2R,5Z)-2-Carboxy-4-methylthiazol-5(2H)-ylidene]ethyl phosphate + Sulfur-carrier protein + 2 H2O (R10247, EC 2.8.1.10). Catalysed by thiazole synthase: ODI_R0573.
(5) 2-[(2R,5Z)-2-Carboxy-4-methylthiazol-5(2H)-ylidene]ethyl phosphate => 2-(2-Carboxy-4-methylthiazol-5-yl)ethyl phosphate. Reaction R09977. No gene is listed for this step.
(6) New starting compound: Aminoimidazole ribotide => 4-Amino-2-methyl-5-(phosphooxymethyl)pyrimidine. Aminoimidazole ribotide + S-Adenosyl-L-methionine <=> 4-Amino-2-methyl-5-(phosphooxymethyl)pyrimidine + 5'-Deoxyadenosine + L-Methionine + Formate + CO (R03472, EC 4.1.99.17). Catalysed by phosphomethylpyrimidine synthase: ODI_R0585.
(7) 4-Amino-2-methyl-5-(phosphooxymethyl)pyrimidine => 4-Amino-5-hydroxymethyl-2-methylpyrimidine diphosphate. ATP + 4-Amino-2-methyl-5-(phosphooxymethyl)pyrimidine <=> ADP + 4-Amino-5-hydroxymethyl-2-methylpyrimidine diphosphate (R04509, EC 2.7.4.7). Catalysed by hydroxymethylpyrimidine/phosphomethylpyrimidine kinase: ODI_R0572, ODI_R0655.
(8) 4-Amino-5-hydroxymethyl-2-methylpyrimidine diphosphate + 2-(2-Carboxy-4-methylthiazol-5-yl)ethyl phosphate => Thiamin monophosphate. 4-Amino-5-hydroxymethyl-2-methylpyrimidine diphosphate + 2-(2-Carboxy-4-methylthiazol-5-yl)ethyl phosphate <=> Thiamin monophosphate + Diphosphate + CO2 (R10712, EC 2.5.1.3). Catalysed by thiamine-phosphate pyrophosphorylase: ODI_R0654.
(9) Thiamin monophosphate => Thiamin diphosphate. ATP + Thiamin monophosphate <=> ADP + Thiamin diphosphate (R00617, EC 2.7.4.16). Catalysed by thiamine-monophosphate kinase: ODI_R3662.

[Thiamine salvage pathway, HMP/HET => TMP (module M00899, partly present)]
(1) 5-(2-Hydroxyethyl)-4-methylthiazole => 4-Methyl-5-(2-phosphooxyethyl)thiazole. Reaction R04448. No gene is listed for this step.
(2) New starting compound: 4-Amino-5-hydroxymethyl-2-methylpyrimidine => 4-Amino-2-methyl-5-(phosphooxymethyl)pyrimidine. ATP + 4-Amino-5-hydroxymethyl-2-methylpyrimidine <=> ADP + 4-Amino-2-methyl-5-(phosphooxymethyl)pyrimidine (R03471, EC 2.7.1.49). Catalysed by hydroxymethylpyrimidine/phosphomethylpyrimidine kinase: ODI_R0572, ODI_R0655.
(3) 4-Amino-2-methyl-5-(phosphooxymethyl)pyrimidine => 4-Amino-5-hydroxymethyl-2-methylpyrimidine diphosphate. Reaction R04509 (ODI_R0572, ODI_R0655), as in step 7 of module M00127.
(4) 4-Amino-5-hydroxymethyl-2-methylpyrimidine diphosphate + 4-Methyl-5-(2-phosphooxyethyl)thiazole => Thiamin monophosphate. 4-Amino-5-hydroxymethyl-2-methylpyrimidine diphosphate + 4-Methyl-5-(2-phosphooxyethyl)thiazole <=> Diphosphate + Thiamin monophosphate (R03223, EC 2.5.1.3). Catalysed by thiamine-phosphate pyrophosphorylase: ODI_R0654.

[Further reactions]
Thiamin monophosphate => Thiamine. Thiamin monophosphate + H2O <=> Thiamine + Orthophosphate (R02135, EC 3.1.3.100). Catalysed by ribosome biogenesis GTPase / thiamine phosphate phosphatase: ODI_R1548.
Thiamin diphosphate => Thiamin monophosphate. Thiamin diphosphate + H2O <=> Thiamin monophosphate + Orthophosphate (R00615, EC 3.6.1.-). Catalysed by ribosome biogenesis GTPase / thiamine phosphate phosphatase: ODI_R1548.
Thiamin diphosphate => Thiamin triphosphate. Thiamin diphosphate + ADP <=> Thiamin triphosphate + AMP (R11319, EC 2.7.4.3). Catalysed by adenylate kinase: ODI_R1757.
D-Glyceraldehyde 3-phosphate + Pyruvate => 1-Deoxy-D-xylulose 5-phosphate. Pyruvate + D-Glyceraldehyde 3-phosphate <=> 1-Deoxy-D-xylulose 5-phosphate + CO2 (R05636, EC 2.2.1.7). Catalysed by 1-deoxy-D-xylulose-5-phosphate synthase: ODI_R1586.
[Enzyme]-cysteine + L-Cysteine => [Enzyme]-S-sulfanylcysteine. [Enzyme]-cysteine + L-Cysteine <=> [Enzyme]-S-sulfanylcysteine + L-Alanine (R07460, EC 2.8.1.7). Catalysed by cysteine desulfurase: ODI_R1888.

[Compounds on the reference map, across all species]
NAD+; Pyridoxal phosphate; Pyruvate; Glycine; Thiamin diphosphate; L-Tyrosine; L-Cysteine; D-Glyceraldehyde 3-phosphate; Thiamine; Thiamin monophosphate; 4-Amino-5-hydroxymethyl-2-methylpyrimidine; Thiamine acetic acid; Thiamin triphosphate; Aminoimidazole ribotide; 5-(2-Hydroxyethyl)-4-methylthiazole; 4-Methyl-5-(2-phosphooxyethyl)thiazole; 4-Amino-2-methyl-5-(phosphooxymethyl)pyrimidine; 4-Amino-5-hydroxymethyl-2-methylpyrimidine diphosphate; Thiamine aldehyde; 1-Deoxy-D-xylulose 5-phosphate; Iminoglycine; Sulfur-carrier protein; [Enzyme]-cysteine; [Enzyme]-S-sulfanylcysteine; Adenylyl-[sulfur-carrier protein]; Thiocarboxy-[sulfur-carrier protein]; N-Formyl-4-amino-5-aminomethyl-2-methylpyrimidine; 2-[(2R,5Z)-2-Carboxy-4-methylthiazol-5(2H)-ylidene]ethyl phosphate; 2-(2-Carboxy-4-methylthiazol-5-yl)ethyl phosphate; 4-Amino-5-aminomethyl-2-methylpyrimidine; ADP-5-ethyl-4-methylthiazole-2-carboxylate

[Related pathways]
Glycolysis / Gluconeogenesis; Purine metabolism; Glycine, serine and threonine metabolism; Cysteine and methionine metabolism; Phenylalanine, tyrosine and tryptophan biosynthesis; Vitamin B6 metabolism
